MapMan bin: Amino acid metabolism > degradation > cysteine
Species: Dioscorea dumetorum
Database: MapMan bin assignment (PLAZA 5.0)
Identifier: 4.2.6
Parent bin: Amino acid metabolism > degradation
Child terms with annotated genes: Amino acid metabolism > degradation > cysteine > mercaptopyruvate sulfurtransferase (3); Amino acid metabolism > degradation > cysteine > sulfur dioxygenase (2); Amino acid metabolism > degradation > cysteine > cysteine desulfhydrase (4)

Amino acid metabolism > degradation > cysteine > mercaptopyruvate sulfurtransferase (3):
- DDU272G0213
- DDU305G0023
- DDU597G0002

Amino acid metabolism > degradation > cysteine > sulfur dioxygenase (2):
DDU613G0614 DDU800G0039

Amino acid metabolism > degradation > cysteine > cysteine desulfhydrase (4):
DDU272G0315 DDU341G0001 DDU479G0105 DDU750G0001
